S-adenosyl-L-methionine biosynthesis in Mucilaginibacter conchicola

Class: Amino-acid biosynthesis. Proteins placed by automatic annotation (unreviewed entries).

Sub-pathway: S-adenosyl-L-methionine from L-methionine
Step 1 of 1: methionine adenosyltransferase (EC 2.5.1.6). Genes: metK (D0C36_12535, A0A372NTM8)
  L-methionine + ATP + H2O = S-adenosyl-L-methionine + phosphate + diphosphate [RHEA:21080]
